MapMan bin: RNA processing > organelle machinery > RNA modification > C-to-U RNA editing > PPR-type RNA editing factor activities > RNA editing factor (MEF13)
Species: Zea mays
Database: MapMan bin assignment (PLAZA 5.0)
Identifier: 16.11.3.3.4.11
Parent bin: RNA processing > organelle machinery > RNA modification > C-to-U RNA editing > PPR-type RNA editing factor activities

Genes assigned to this bin (1):
- LOC103640719 (pentatricopeptide repeat-containing protein)
